L-asparagine biosynthesis in Monodon monoceros

Class: Amino-acid biosynthesis. Proteins placed by automatic annotation (unreviewed entries).

Sub-pathway: L-asparagine from L-aspartate (L-Gln route)
Step 1 of 1: asparagine synthase (glutamine-hydrolyzing) (EC 6.3.5.4). Genes: ASNS (A0A8C6B1P7)
  L-aspartate + L-glutamine + ATP + H2O = L-asparagine + L-glutamate + AMP + diphosphate + H(+) [RHEA:12228]
